Cytoskeleton organisation > nuclear dynamics > nuclear shape determination
Spirodela polyrhiza, MapMan bin assignment (MapMan store resource 545)

Identifier: 20.4.3
Parent bin: Cytoskeleton organisation > nuclear dynamics
Child terms with annotated genes: Cytoskeleton organisation > nuclear dynamics > nuclear shape determination > lamin-like protein (CRWN) (2); Cytoskeleton organisation > nuclear dynamics > nuclear shape determination > regulatory factor (NEAP) (1); Cytoskeleton organisation > nuclear dynamics > nuclear shape determination > regulatory factor (SUN3/4/5) (2)

Cytoskeleton organisation > nuclear dynamics > nuclear shape determination > lamin-like protein (CRWN) (2):
spipo18g0020000, spipo3g0109200

Cytoskeleton organisation > nuclear dynamics > nuclear shape determination > regulatory factor (NEAP) (1):
spipo3g0070600

Cytoskeleton organisation > nuclear dynamics > nuclear shape determination > regulatory factor (SUN3/4/5) (2):
- spipo0g0159500
- spipo4g0076300
